# Vesicle trafficking > post-Golgi trafficking > vesicle tethering > RAB-GTPase activities > D-class RAB GTPase

Organism: Beta vulgaris
Source: MapMan bin assignment (PLAZA 5.0)

Genes assigned to this bin (4):
EL10Ac8g19245, EL10Ac6g14032, EL10Ac9g21135, EL10Ac5g12297

Identifier: 22.3.4.1.4
Parent bin: Vesicle trafficking > post-Golgi trafficking > vesicle tethering > RAB-GTPase activities
